Streptomycin biosynthesis - Phormidium yuhuli
KEGG pathway pyh00521
Organism: Phormidium yuhuli (Prokaryotes > Bacteria > Cyanobacteriota > Phormidium)
Derived from the reference map by orthology, which does not show that the pathway is active here.
Only part of this genome's gene assignments is listed here.
Class: Metabolism > Biosynthesis of other secondary metabolites

dTDP-L-Rha biosynthesis, Glc-1P => dTDP-L-Rha (module M00793, complete in this genome)
1. D-Glucose 1-phosphate => dTDP-glucose. dTTP + D-Glucose 1-phosphate <=> Diphosphate + dTDP-glucose (R02328, EC 2.7.7.24). Catalysed by glucose-1-phosphate thymidylyltransferase: NEA10_02135.
2. dTDP-glucose => dTDP-4-oxo-6-deoxy-D-glucose. dTDP-glucose <=> dTDP-4-oxo-6-deoxy-D-glucose + H2O (R06513, EC 4.2.1.46). Catalysed by dTDP-glucose 4,6-dehydratase: rfbB (NEA10_08975).
3. dTDP-4-oxo-6-deoxy-D-glucose <=> dTDP-4-dehydro-beta-L-rhamnose (R06514, EC 5.1.3.13). Catalysed by dTDP-4-dehydrorhamnose 3,5-epimerase: rfbC (NEA10_03120).
4. dTDP-4-dehydro-beta-L-rhamnose => dTDP-L-rhamnose. dTDP-L-rhamnose + NADP+ <=> dTDP-4-dehydro-beta-L-rhamnose + NADPH + H+ (R02777, EC 1.1.1.133). Catalysed by dTDP-4-dehydrorhamnose reductase: rfbD (NEA10_03125).

Further reactions
* D-Glucose 1-phosphate <=> D-Glucose 6-phosphate (R08639, EC 5.4.2.2). Catalysed by phosphoglucomutase: NEA10_05925.
* 1D-myo-Inositol 3-phosphate => myo-Inositol. 1D-myo-Inositol 3-phosphate + H2O <=> myo-Inositol + Orthophosphate (R01187, EC 3.1.3.25). Catalysed by myo-inositol-1(or 4)-monophosphatase: NEA10_00775.
* D-Glucose => D-Glucose 6-phosphate. ATP + D-Glucose <=> ADP + D-Glucose 6-phosphate (R00299, EC 2.7.1.2). Catalysed by glucokinase: NEA10_11205; glucokinase: NEA10_03700.

Modules complete in this genome
* dTDP-L-Rha biosynthesis, Glc-1P => dTDP-L-Rha (M00793)
